Galactose metabolism in Nesterenkonia aurantiaca

Class: Carbohydrate metabolism. Proteins placed by automatic annotation (unreviewed entries).

Member: galactokinase (EC 2.7.1.6). Genes: galK (EV640_10524, A0A4R7G2U8)
  alpha-D-galactose + ATP = alpha-D-galactose 1-phosphate + ADP + H(+) [RHEA:13553]
Member: UDP-glucose--hexose-1-phosphate uridylyltransferase (EC 2.7.7.12). Genes: EV640_10522 (A0A4R7G364)
  alpha-D-galactose 1-phosphate + UDP-alpha-D-glucose = alpha-D-glucose 1-phosphate + UDP-alpha-D-galactose [RHEA:13989]
Member: UDP-glucose 4-epimerase (EC 5.1.3.2). Genes: EV640_10523 (A0A4V3ECA8)
  UDP-alpha-D-glucose = UDP-alpha-D-galactose [RHEA:22168]
